Organism: Rattus norvegicus (translated from human by orthology)
Evidence: text mining, prediction, high-throughput screens or automatic expansion of pathway diagrams; not curated as such by hand

Text-mined or predicted regulation:
1. Transcription factors without a cited paper, each regulates transcription of [this gene product]: A0A8I5ZMQ8, Ets1, Foxa1, Gata3, Hnf4a, Runx1, Spi1 [PAZAR, DoRothEA confidence D]; A6J8V5, Fosl2, Irf3, Jund, Nrf1, Nrif1, Sin3a, Srebf1, Taf1 [ENCODE-proximal]

Target: Scfd1
Identifier: Q62991
Protein name: Sec1 family domain-containing protein 1